# Carbohydrate metabolism > oligosaccharide metabolism > raffinose synthase

Organism: Solanum lycopersicum
Source: MapMan bin assignment (PLAZA 5.0)

Genes assigned to this bin (2):
- LOC101257623 (galactinol--sucrose galactosyltransferase)
- LOC101262300 (galactinol--sucrose galactosyltransferase-like)

Identifier: 3.4.2
Parent bin: Carbohydrate metabolism > oligosaccharide metabolism
